Atrazine degradation - Pleurocapsa sp. PCC 7327
KEGG pathway plp00791
Organism: Pleurocapsa sp. PCC 7327 (Prokaryotes > Bacteria > Cyanobacteriota > Pleurocapsa)
Projected from a reference pathway through KEGG orthologs, so not all of it need apply to this organism.
Class: Metabolism > Xenobiotics biodegradation and metabolism

[Reactions]
Urea => CO2. Urea + H2O <=> CO2 + 2 Ammonia (R00131, EC 3.5.1.5). Catalysed by urease subunit alpha: Ple7327_2516; urease subunit beta: Ple7327_1682; urease subunit gamma: Ple7327_4111.
Urea => HCO3-. Urea + 2 H2O <=> HCO3- + 2 Ammonia (R13420, EC 3.5.1.5). Catalysed by urease subunit alpha: Ple7327_2516; urease subunit beta: Ple7327_1682; urease subunit gamma: Ple7327_4111.
1-Carboxybiuret => Urea-1,3-dicarboxylate. 1-Carboxybiuret + H2O <=> Urea-1,3-dicarboxylate + Ammonia (R12333, EC 3.5.1.131). Catalysed by 1-carboxybiuret hydrolase: Ple7327_2132.
